Organism: Schrenkiella parvula
Source: MapMan bin assignment (PLAZA 5.0)

Component cpTatC (1):
Sp2g12580

Component Tha4 (1):
Sp2g20060

Component HCF106 (1):
Sp6g14660

MapMan bin: Protein translocation > chloroplast > thylakoid membrane Tat translocation system
Identifier: 23.1.6
Parent bin: Protein translocation > chloroplast
Child terms with annotated genes: Protein translocation > chloroplast > thylakoid membrane Tat translocation system > component cpTatC (1); Protein translocation > chloroplast > thylakoid membrane Tat translocation system > component Tha4 (1); Protein translocation > chloroplast > thylakoid membrane Tat translocation system > component HCF106 (1)
